2589786.3 (emmamglass/ProbioticsAndWomensHealth): Sulfur metabolism
Organism: Streptococcus shenyangsis
4 reactions and 5 genes.
The model file names no subsystems; reactions are grouped by the subsystem or pathway that their identifiers have in BiGG, VMH, KEGG or MetaCyc, so a group may be only a fragment of its pathway.
The model names genes by KEGG entries, such as roc:HF520_08895. These are probably homologs, not this organism's own genes.

reaction | equation | compartment | EC | gene rule | PMID
3'-Phospho-5'-Adenylyl Sulfate 3'-Phosphohydrolase | 3-phosphoadenylylsulfate + H2O → APS + Phosphate | cytosol | 3.1.3.7 | roc:HF520_08895 or std:SPPN_04645 | -
alkanesulfonate, reduced-FMN:oxygen oxidoreductase | Alkanesulfonate + O2 + FMNH2 ⇌ Sulfite + RCHO + H2O + FMN | cytosol | 1.14.14.5 | pam:PANA_1376 or pmar:B0X71_05010 | -
thiosulfate:cyanide sulfurtranserase | HCN + H2S2O3 ⇌ Thiocyanate + H+ + Sulfite | cytosol | 2.8.1.1 | frc:KX01_414 | -
L-Homocysteine Hydrogen-Sulfide-Lyase (Deaminating; 2-Oxobutanoate-Forming) | H2O + Homocysteine → NH3 + H+ + 2-Oxobutyrate + H2S | cytosol | 4.4.1.2 | - | -

Genes: roc:HF520_08895, std:SPPN_04645, pam:PANA_1376, pmar:B0X71_05010, frc:KX01_414